L-serine biosynthesis in Persephonella hydrogeniphila

Class: Amino-acid biosynthesis. Proteins placed by automatic annotation (unreviewed entries).

Sub-pathway: L-serine from 3-phospho-D-glycerate
Step 1 of 3: phosphoglycerate dehydrogenase (EC 1.1.1.95); 2-oxoglutarate reductase (EC 1.1.1.399). Genes: SAMN06265182_1876 (A0A285NRQ9)
  (2R)-3-phosphoglycerate + NAD(+) = 3-phosphooxypyruvate + NADH + H(+) [RHEA:12641]
  (R)-2-hydroxyglutarate + NAD(+) = 2-oxoglutarate + NADH + H(+) [RHEA:49612]
